Protoheme biosynthesis in Lophiotrema nucula

Class: Porphyrin-containing compound metabolism. Proteins placed by automatic annotation (unreviewed entries).

Sub-pathway: protoheme from protoporphyrin-IX
Step 1 of 1: protoporphyrin ferrochelatase (EC 4.98.1.1). Genes: BDV96DRAFT_580132 (A0A6A5YZU0)
  heme b + 2 H(+) = protoporphyrin IX + Fe(2+) [RHEA:22584]
